Organism: Komagataeibacter swingsii. Proteins placed by automatic annotation (unreviewed entries).

Sub-pathway: protein N(6)-(lipoyl)lysine from octanoyl-[acyl-carrier-protein]
Step 1 of 2: lipoyl(octanoyl) transferase (EC 2.3.1.181). Genes: lipB (CFR76_03925, A0A2V4REL1)
  octanoyl-[ACP] + L-lysyl-[protein] = N(6)-octanoyl-L-lysyl-[protein] + holo-[ACP] + H(+) [RHEA:17665]
Step 2 of 2: lipoyl synthase (EC 2.8.1.8). Genes: lipA (CFR76_09760, A0A2V4S2K9)
  [[Fe-S] cluster scaffold protein carrying a second [4Fe-4S](2+) cluster] + N(6)-octanoyl-L-lysyl-[protein] + 2 oxidized [2Fe-2S]-[ferredoxin] + 2 S-adenosyl-L-methionine + 4 H(+) = [[Fe-S] cluster scaffold protein] + N(6)-[(R)-dihydrolipoyl]-L-lysyl-[protein] + 4 Fe(3+) + 2 hydrogen sulfide + 2 5'-deoxyadenosine + 2 L-methionine + 2 reduced [2Fe-2S]-[ferredoxin] [RHEA:16585]

Pathway: protein lipoylation via endogenous pathway (protein modification) in Komagataeibacter swingsii.
